LPS lipid A biosynthesis in Neisseria shayeganii 871

Class: Bacterial outer membrane biogenesis. Proteins placed by automatic annotation (unreviewed entries).

Member: UDP-N-acetylglucosamine diphosphorylase (EC 2.7.7.23); glucosamine-1-phosphate N-acetyltransferase (EC 2.3.1.157). Genes: glmU (HMPREF9371_1540, G4CIV1)
  N-acetyl-alpha-D-glucosamine 1-phosphate + UTP + H(+) = UDP-N-acetyl-alpha-D-glucosamine + diphosphate [RHEA:13509]
  alpha-D-glucosamine 1-phosphate + acetyl-CoA = N-acetyl-alpha-D-glucosamine 1-phosphate + CoA + H(+) [RHEA:13725]
Member: UDP-3-O-(3-hydroxymyristoyl)glucosamine N-acyltransferase (EC 2.3.1.191). Genes: lpxD (HMPREF9371_1445, G4CIK6)
  a UDP-3-O-[(3R)-3-hydroxyacyl]-alpha-D-glucosamine + a (3R)-hydroxyacyl-[ACP] = a UDP-2-N,3-O-bis[(3R)-3-hydroxyacyl]-alpha-D-glucosamine + holo-[ACP] + H(+) [RHEA:53836]
Member: lipid-A-disaccharide synthase (EC 2.4.1.182). Genes: lpxB (HMPREF9371_1375, G4CIB5)
  a lipid X + a UDP-2-N,3-O-bis[(3R)-3-hydroxyacyl]-alpha-D-glucosamine = a lipid A disaccharide + UDP + H(+) [RHEA:67828]
